Organism: Punica granatum
Source: MapMan bin assignment (PLAZA 5.0)

Genes assigned to this bin (3):
- PGR083G0994
- PGR083G1659
- PGR119G2426

MapMan bin: RNA processing > pre-mRNA splicing > spliceosome assembly and disassembly > RNA helicase activities > RNA helicase (Brr2)
Identifier: 16.2.7.1.4
Parent bin: RNA processing > pre-mRNA splicing > spliceosome assembly and disassembly > RNA helicase activities
